[NiFe] hydrogenase maturation in Methanosarcina mazei Go1

Class: Protein modification. Proteins placed by automatic annotation (unreviewed entries).

Member. Genes: hypF (MM_0777, Q8PYS5)
  C-terminal L-cysteinyl-[HypE protein] + carbamoyl phosphate + ATP + H2O = C-terminal S-carboxamide-L-cysteinyl-[HypE protein] + AMP + phosphate + diphosphate + H(+) [RHEA:55636]
